A KEGG organism pathway
Organism: Thioploca ingrica (Prokaryotes > Bacteria > other Gammaproteobacteria > Thioploca)
Projected from a reference pathway through KEGG orthologs, so not all of it need apply to this organism.

## Reaction sequence 1
Step 1: Acetyl-[acyl-carrier protein] + Malonyl-[acyl-carrier protein] => Acetoacetyl-[acp]. Acetyl-[acyl-carrier protein] + Malonyl-[acyl-carrier protein] <=> Acetoacetyl-[acp] + CO2 + Acyl-carrier protein (R04355, EC 2.3.1.179, 2.3.1.41). Catalysed by 3-oxoacyl-[acyl-carrier-protein] synthase I: THII_0578, THII_0996; 3-oxoacyl-[acyl-carrier-protein] synthase II: THII_3583.
Step 2: Acetoacetyl-[acp] <=> (3R)-3-Hydroxybutanoyl-[acyl-carrier protein]. (3R)-3-Hydroxybutanoyl-[acyl-carrier protein] + NADP+ <=> Acetoacetyl-[acp] + NADPH + H+ (R04533, EC 1.1.1.100). Catalysed by 3-oxoacyl-[acyl-carrier protein] reductase: THII_3585.
Step 3: (3R)-3-Hydroxybutanoyl-[acyl-carrier protein] <=> But-2-enoyl-[acyl-carrier protein]. (3R)-3-Hydroxybutanoyl-[acyl-carrier protein] <=> But-2-enoyl-[acyl-carrier protein] + H2O (R04428, EC 4.2.1.59). Catalysed by 3-hydroxyacyl-[acyl-carrier protein] dehydratase / trans-2-decenoyl-[acyl-carrier protein] isomerase: THII_0579; 3-hydroxyacyl-[acyl-carrier-protein] dehydratase: THII_1736.
Step 4: But-2-enoyl-[acyl-carrier protein] <=> Butyryl-[acp]. Butyryl-[acp] + NAD+ <=> But-2-enoyl-[acyl-carrier protein] + NADH + H+ (R04429, EC 1.3.1.9). Catalysed by enoyl-[acyl-carrier protein] reductase I: THII_0862. Alternatively: Butyryl-[acp] + NADP+ <=> But-2-enoyl-[acyl-carrier protein] + NADPH + H+ (R04430, EC 1.3.1.10). Catalysed by enoyl-[acyl-carrier protein] reductase I: THII_0862.
Step 5: Butyryl-[acp] + Malonyl-[acyl-carrier protein] => 3-Oxohexanoyl-[acp]. Butyryl-[acp] + Malonyl-[acyl-carrier protein] <=> 3-Oxohexanoyl-[acp] + CO2 + Acyl-carrier protein (R04952, EC 2.3.1.179, 2.3.1.41). Catalysed by 3-oxoacyl-[acyl-carrier-protein] synthase I: THII_0578, THII_0996; 3-oxoacyl-[acyl-carrier-protein] synthase II: THII_3583.
Step 6: 3-Oxohexanoyl-[acp] <=> (3R)-3-Hydroxyhexanoyl-[acyl-carrier protein]. (3R)-3-Hydroxyhexanoyl-[acyl-carrier protein] + NADP+ <=> 3-Oxohexanoyl-[acp] + NADPH + H+ (R04953, EC 1.1.1.100). Catalysed by 3-oxoacyl-[acyl-carrier protein] reductase: THII_3585.
Step 7: (3R)-3-Hydroxyhexanoyl-[acyl-carrier protein] <=> trans-Hex-2-enoyl-[acp]. (3R)-3-Hydroxyhexanoyl-[acyl-carrier protein] <=> trans-Hex-2-enoyl-[acp] + H2O (R04954, EC 4.2.1.59). Catalysed by 3-hydroxyacyl-[acyl-carrier protein] dehydratase / trans-2-decenoyl-[acyl-carrier protein] isomerase: THII_0579; 3-hydroxyacyl-[acyl-carrier-protein] dehydratase: THII_1736.
Step 8: trans-Hex-2-enoyl-[acp] <=> Hexanoyl-[acp]. Hexanoyl-[acp] + NAD+ <=> trans-Hex-2-enoyl-[acp] + NADH + H+ (R04955, EC 1.3.1.9). Catalysed by enoyl-[acyl-carrier protein] reductase I: THII_0862. Alternatively: Hexanoyl-[acp] + NADP+ <=> trans-Hex-2-enoyl-[acp] + NADPH + H+ (R04956, EC 1.3.1.10). Catalysed by enoyl-[acyl-carrier protein] reductase I: THII_0862.
Step 9: Hexanoyl-[acp] + Malonyl-[acyl-carrier protein] => 3-Oxooctanoyl-[acp]. Hexanoyl-[acp] + Malonyl-[acyl-carrier protein] <=> 3-Oxooctanoyl-[acp] + CO2 + Acyl-carrier protein (R04957, EC 2.3.1.179, 2.3.1.41). Catalysed by 3-oxoacyl-[acyl-carrier-protein] synthase I: THII_0578, THII_0996; 3-oxoacyl-[acyl-carrier-protein] synthase II: THII_3583.
Step 10: 3-Oxooctanoyl-[acp] <=> (3R)-3-Hydroxyoctanoyl-[acyl-carrier protein]. (3R)-3-Hydroxyoctanoyl-[acyl-carrier protein] + NADP+ <=> 3-Oxooctanoyl-[acp] + NADPH + H+ (R04536, EC 1.1.1.100). Catalysed by 3-oxoacyl-[acyl-carrier protein] reductase: THII_3585.
Step 11: (3R)-3-Hydroxyoctanoyl-[acyl-carrier protein] <=> trans-Oct-2-enoyl-[acp]. (3R)-3-Hydroxyoctanoyl-[acyl-carrier protein] <=> trans-Oct-2-enoyl-[acp] + H2O (R04537, EC 4.2.1.59). Catalysed by 3-hydroxyacyl-[acyl-carrier protein] dehydratase / trans-2-decenoyl-[acyl-carrier protein] isomerase: THII_0579; 3-hydroxyacyl-[acyl-carrier-protein] dehydratase: THII_1736.
Step 12: trans-Oct-2-enoyl-[acp] <=> Octanoyl-[acp]. Octanoyl-[acp] + NAD+ <=> trans-Oct-2-enoyl-[acp] + NADH + H+ (R04958, EC 1.3.1.9). Catalysed by enoyl-[acyl-carrier protein] reductase I: THII_0862. Alternatively: Octanoyl-[acp] + NADP+ <=> trans-Oct-2-enoyl-[acp] + NADPH + H+ (R04959, EC 1.3.1.10). Catalysed by enoyl-[acyl-carrier protein] reductase I: THII_0862.
Step 13: Octanoyl-[acp] + Malonyl-[acyl-carrier protein] => 3-Oxodecanoyl-[acp]. Octanoyl-[acp] + Malonyl-[acyl-carrier protein] <=> 3-Oxodecanoyl-[acp] + CO2 + Acyl-carrier protein (R04960, EC 2.3.1.179, 2.3.1.41). Catalysed by 3-oxoacyl-[acyl-carrier-protein] synthase I: THII_0578, THII_0996; 3-oxoacyl-[acyl-carrier-protein] synthase II: THII_3583.
Step 14: 3-Oxodecanoyl-[acp] <=> (3R)-3-Hydroxydecanoyl-[acyl-carrier protein]. (3R)-3-Hydroxydecanoyl-[acyl-carrier protein] + NADP+ <=> 3-Oxodecanoyl-[acp] + NADPH (R04534, EC 1.1.1.100). Catalysed by 3-oxoacyl-[acyl-carrier protein] reductase: THII_3585.
Step 15: (3R)-3-Hydroxydecanoyl-[acyl-carrier protein] <=> trans-Dec-2-enoyl-[acp]. (3R)-3-Hydroxydecanoyl-[acyl-carrier protein] <=> trans-Dec-2-enoyl-[acp] + H2O (R04535, EC 4.2.1.59). Catalysed by 3-hydroxyacyl-[acyl-carrier protein] dehydratase / trans-2-decenoyl-[acyl-carrier protein] isomerase: THII_0579; 3-hydroxyacyl-[acyl-carrier-protein] dehydratase: THII_1736.
Step 16: trans-Dec-2-enoyl-[acp] <=> Decanoyl-[acp]. Decanoyl-[acp] + NAD+ <=> trans-Dec-2-enoyl-[acp] + NADH + H+ (R04961, EC 1.3.1.9). Catalysed by enoyl-[acyl-carrier protein] reductase I: THII_0862. Alternatively: Decanoyl-[acp] + NADP+ <=> trans-Dec-2-enoyl-[acp] + NADPH + H+ (R04962, EC 1.3.1.10). Catalysed by enoyl-[acyl-carrier protein] reductase I: THII_0862.
Step 17: Decanoyl-[acp] + Malonyl-[acyl-carrier protein] => 3-Oxododecanoyl-[acp]. Decanoyl-[acp] + Malonyl-[acyl-carrier protein] <=> 3-Oxododecanoyl-[acp] + CO2 + Acyl-carrier protein (R04963, EC 2.3.1.179, 2.3.1.41). Catalysed by 3-oxoacyl-[acyl-carrier-protein] synthase I: THII_0578, THII_0996; 3-oxoacyl-[acyl-carrier-protein] synthase II: THII_3583.
Step 18: 3-Oxododecanoyl-[acp] <=> (3R)-3-Hydroxydodecanoyl-[acyl-carrier protein]. (3R)-3-Hydroxydodecanoyl-[acyl-carrier protein] + NADP+ <=> 3-Oxododecanoyl-[acp] + NADPH + H+ (R04964, EC 1.1.1.100). Catalysed by 3-oxoacyl-[acyl-carrier protein] reductase: THII_3585.
Step 19: (3R)-3-Hydroxydodecanoyl-[acyl-carrier protein] <=> trans-Dodec-2-enoyl-[acp]. (3R)-3-Hydroxydodecanoyl-[acyl-carrier protein] <=> trans-Dodec-2-enoyl-[acp] + H2O (R04965, EC 4.2.1.59). Catalysed by 3-hydroxyacyl-[acyl-carrier protein] dehydratase / trans-2-decenoyl-[acyl-carrier protein] isomerase: THII_0579; 3-hydroxyacyl-[acyl-carrier-protein] dehydratase: THII_1736.
Step 20: trans-Dodec-2-enoyl-[acp] <=> Dodecanoyl-[acyl-carrier protein]. Dodecanoyl-[acyl-carrier protein] + NAD+ <=> trans-Dodec-2-enoyl-[acp] + NADH + H+ (R04724, EC 1.3.1.9). Catalysed by enoyl-[acyl-carrier protein] reductase I: THII_0862. Alternatively: Dodecanoyl-[acyl-carrier protein] + NADP+ <=> trans-Dodec-2-enoyl-[acp] + NADPH + H+ (R04725, EC 1.3.1.10). Catalysed by enoyl-[acyl-carrier protein] reductase I: THII_0862.
Step 21: Dodecanoyl-[acyl-carrier protein] + Malonyl-[acyl-carrier protein] => 3-Oxotetradecanoyl-[acp]. Dodecanoyl-[acyl-carrier protein] + Malonyl-[acyl-carrier protein] <=> 3-Oxotetradecanoyl-[acp] + CO2 + Acyl-carrier protein (R04726, EC 2.3.1.179, 2.3.1.41). Catalysed by 3-oxoacyl-[acyl-carrier-protein] synthase I: THII_0578, THII_0996; 3-oxoacyl-[acyl-carrier-protein] synthase II: THII_3583.
Step 22: 3-Oxotetradecanoyl-[acp] <=> (3R)-3-Hydroxytetradecanoyl-[acyl-carrier protein]. (3R)-3-Hydroxytetradecanoyl-[acyl-carrier protein] + NADP+ <=> 3-Oxotetradecanoyl-[acp] + NADPH + H+ (R04566, EC 1.1.1.100). Catalysed by 3-oxoacyl-[acyl-carrier protein] reductase: THII_3585.
Step 23: (3R)-3-Hydroxytetradecanoyl-[acyl-carrier protein] <=> trans-Tetradec-2-enoyl-[acp]. (3R)-3-Hydroxytetradecanoyl-[acyl-carrier protein] <=> trans-Tetradec-2-enoyl-[acp] + H2O (R04568, EC 4.2.1.59). Catalysed by 3-hydroxyacyl-[acyl-carrier protein] dehydratase / trans-2-decenoyl-[acyl-carrier protein] isomerase: THII_0579; 3-hydroxyacyl-[acyl-carrier-protein] dehydratase: THII_1736.
Step 24: trans-Tetradec-2-enoyl-[acp] <=> Tetradecanoyl-[acp]. Tetradecanoyl-[acp] + NAD+ <=> trans-Tetradec-2-enoyl-[acp] + NADH + H+ (R04966, EC 1.3.1.9). Catalysed by enoyl-[acyl-carrier protein] reductase I: THII_0862. Alternatively: Tetradecanoyl-[acp] + NADP+ <=> trans-Tetradec-2-enoyl-[acp] + NADPH + H+ (R04967, EC 1.3.1.10). Catalysed by enoyl-[acyl-carrier protein] reductase I: THII_0862.
Step 25: Tetradecanoyl-[acp] + Malonyl-[acyl-carrier protein] => 3-Oxohexadecanoyl-[acp]. Tetradecanoyl-[acp] + Malonyl-[acyl-carrier protein] <=> 3-Oxohexadecanoyl-[acp] + CO2 + Acyl-carrier protein (R04968, EC 2.3.1.179, 2.3.1.41). Catalysed by 3-oxoacyl-[acyl-carrier-protein] synthase I: THII_0578, THII_0996; 3-oxoacyl-[acyl-carrier-protein] synthase II: THII_3583.
Step 26: 3-Oxohexadecanoyl-[acp] <=> (3R)-3-Hydroxypalmitoyl-[acyl-carrier protein]. (3R)-3-Hydroxypalmitoyl-[acyl-carrier protein] + NADP+ <=> 3-Oxohexadecanoyl-[acp] + NADPH + H+ (R04543, EC 1.1.1.100). Catalysed by 3-oxoacyl-[acyl-carrier protein] reductase: THII_3585.
Step 27: (3R)-3-Hydroxypalmitoyl-[acyl-carrier protein] <=> trans-Hexadec-2-enoyl-[acp]. (3R)-3-Hydroxypalmitoyl-[acyl-carrier protein] <=> trans-Hexadec-2-enoyl-[acp] + H2O (R04544, EC 4.2.1.59). Catalysed by 3-hydroxyacyl-[acyl-carrier protein] dehydratase / trans-2-decenoyl-[acyl-carrier protein] isomerase: THII_0579; 3-hydroxyacyl-[acyl-carrier-protein] dehydratase: THII_1736.
Step 28: trans-Hexadec-2-enoyl-[acp] <=> Hexadecanoyl-[acp]. Hexadecanoyl-[acp] + NAD+ <=> trans-Hexadec-2-enoyl-[acp] + NADH + H+ (R04969, EC 1.3.1.9). Catalysed by enoyl-[acyl-carrier protein] reductase I: THII_0862. Alternatively: Hexadecanoyl-[acp] + NADP+ <=> trans-Hexadec-2-enoyl-[acp] + NADPH + H+ (R04970, EC 1.3.1.10). Catalysed by enoyl-[acyl-carrier protein] reductase I: THII_0862.

## Reaction sequence 2 (genes listed for only part of it)
Step 1: Acetyl-CoA <=> Malonyl-CoA. ATP + Acetyl-CoA + HCO3- <=> ADP + Orthophosphate + Malonyl-CoA (R00742, EC 6.4.1.2). Catalysed by acetyl-CoA carboxylase, biotin carboxylase subunit: THII_3222; acetyl-CoA carboxylase carboxyl transferase subunit alpha: THII_2595; acetyl-CoA carboxylase carboxyl transferase subunit beta: THII_0217; acetyl-CoA carboxylase biotin carboxyl carrier protein: THII_3223.
Step 2: Malonyl-CoA => Malonyl-[acyl-carrier protein]. Malonyl-CoA + Acyl-carrier protein <=> CoA + Malonyl-[acyl-carrier protein] (R01626, EC 2.3.1.39). Catalysed by [acyl-carrier-protein] S-malonyltransferase: THII_3586.
Step 3: From the substrate of step 1: Acetyl-CoA => Acetyl-[acyl-carrier protein]. Reaction R01624. No gene is listed for this step.
Step 4: Acetyl-[acyl-carrier protein] + Malonyl-[acyl-carrier protein] => Acetoacetyl-[acp]. Reaction R04355 (THII_0578, THII_0996, THII_3583), as in step 1 of reaction sequence 1.
* Alternative to steps 3-4: Acetyl-CoA + Malonyl-[acyl-carrier protein] => Acetoacetyl-[acp]. Acetyl-CoA + Malonyl-[acyl-carrier protein] <=> Acetoacetyl-[acp] + CoA + CO2 (R10707, EC 2.3.1.180). Catalysed by 3-oxoacyl-[acyl-carrier-protein] synthase III: THII_3587.

## Further reactions
* Hexadecanoic acid => Palmitoyl-CoA. ATP + Hexadecanoic acid + CoA <=> AMP + Palmitoyl-CoA + Diphosphate (R01280, EC 6.2.1.3). Catalysed by long-chain-fatty-acid---CoA ligase: THII_2646.
* Acyl-[acyl-carrier protein] + Malonyl-[acyl-carrier protein] => 3-Oxoacyl-[acyl-carrier protein]. Acyl-[acyl-carrier protein] + Malonyl-[acyl-carrier protein] <=> 3-Oxoacyl-[acyl-carrier protein] + CO2 + Acyl-carrier protein (R02768, EC 2.3.1.179, 2.3.1.41). Catalysed by 3-oxoacyl-[acyl-carrier-protein] synthase I: THII_0578, THII_0996; 3-oxoacyl-[acyl-carrier-protein] synthase II: THII_3583.
* 3-Oxoacyl-[acyl-carrier protein] <=> (3R)-3-Hydroxyacyl-[acyl-carrier protein]. (3R)-3-Hydroxyacyl-[acyl-carrier protein] + NADP+ <=> 3-Oxoacyl-[acyl-carrier protein] + NADPH + H+ (R02767, EC 1.1.1.100). Catalysed by 3-oxoacyl-[acyl-carrier protein] reductase: THII_3585.
* (3R)-3-Hydroxyacyl-[acyl-carrier protein] <=> trans-2,3-Dehydroacyl-[acyl-carrier protein]. (3R)-3-Hydroxyacyl-[acyl-carrier protein] <=> trans-2,3-Dehydroacyl-[acyl-carrier protein] + H2O (R10208, EC 4.2.1.59). Catalysed by 3-hydroxyacyl-[acyl-carrier protein] dehydratase / trans-2-decenoyl-[acyl-carrier protein] isomerase: THII_0579; 3-hydroxyacyl-[acyl-carrier-protein] dehydratase: THII_1736.
* trans-2,3-Dehydroacyl-[acyl-carrier protein] <=> Acyl-[acyl-carrier protein]. Acyl-[acyl-carrier protein] + NAD+ <=> trans-2,3-Dehydroacyl-[acyl-carrier protein] + NADH + H+ (R01403, EC 1.3.1.9). Catalysed by enoyl-[acyl-carrier protein] reductase I: THII_0862.
* trans-2,3-Dehydroacyl-[acyl-carrier protein] <=> Acyl-[acyl-carrier protein]. Acyl-[acyl-carrier protein] + NADP+ <=> trans-2,3-Dehydroacyl-[acyl-carrier protein] + NADPH + H+ (R01404, EC 1.3.1.10). Catalysed by enoyl-[acyl-carrier protein] reductase I: THII_0862.
* Hexadecanoyl-[acp] + Malonyl-[acyl-carrier protein] => 3-Oxostearoyl-[acp]. Hexadecanoyl-[acp] + Malonyl-[acyl-carrier protein] <=> 3-Oxostearoyl-[acp] + Acyl-carrier protein + CO2 (R07762, EC 2.3.1.179, 2.3.1.41). Catalysed by 3-oxoacyl-[acyl-carrier-protein] synthase I: THII_0578, THII_0996; 3-oxoacyl-[acyl-carrier-protein] synthase II: THII_3583.
* 3-Oxostearoyl-[acp] <=> (3R)-3-Hydroxyoctadecanoyl-[acyl-carrier protein]. 3-Oxostearoyl-[acp] + NADPH + H+ <=> (3R)-3-Hydroxyoctadecanoyl-[acyl-carrier protein] + NADP+ (R07763, EC 1.1.1.100). Catalysed by 3-oxoacyl-[acyl-carrier protein] reductase: THII_3585.
* (3R)-3-Hydroxyoctadecanoyl-[acyl-carrier protein] <=> (2E)-Octadecenoyl-[acp]. (3R)-3-Hydroxyoctadecanoyl-[acyl-carrier protein] <=> (2E)-Octadecenoyl-[acp] + H2O (R07764, EC 2.3.1.-, 4.2.1.-). Catalysed by 3-hydroxyacyl-[acyl-carrier-protein] dehydratase: THII_1736.
* (2E)-Octadecenoyl-[acp] <=> Octadecanoyl-[acyl-carrier protein]. (2E)-Octadecenoyl-[acp] + NADH + H+ <=> Octadecanoyl-[acyl-carrier protein] + NAD+ (R07765, EC 1.3.1.9). Catalysed by enoyl-[acyl-carrier protein] reductase I: THII_0862.
* trans-Dec-2-enoyl-[acp] <=> cis-Dec-3-enoyl-[acp] (R07639, EC 5.3.3.14). Catalysed by 3-hydroxyacyl-[acyl-carrier protein] dehydratase / trans-2-decenoyl-[acyl-carrier protein] isomerase: THII_0579.
* Long-chain fatty acid => Long-chain acyl-CoA. ATP + Long-chain fatty acid + CoA <=> AMP + Diphosphate + Long-chain acyl-CoA (R00390, EC 6.2.1.3). Catalysed by long-chain-fatty-acid---CoA ligase: THII_2646.

## Other genes on the map
* THII_2794: acyl carrier protein [K02078]
* THII_3584: acyl carrier protein [K02078]

Name of this pathway: Fatty acid biosynthesis - Thioploca ingrica
KEGG pathway tig00061
Class: Metabolism > Lipid metabolism

## Modules complete in this genome
* beta-Oxidation, acyl-CoA synthesis (M00086)
* Fatty acid biosynthesis, initiation (M00082)
* Fatty acid biosynthesis, elongation (M00083)
